Pathway: Glyoxylate and dicarboxylate metabolism - Andreesenella acetica
KEGG pathway cace00630
Organism: Andreesenella acetica (Prokaryotes > Bacteria > Clostridia > Andreesenella)
Derived from the reference map by orthology, which does not show that the pathway is active here.
Class: Metabolism > Carbohydrate metabolism

Reactions:
* Acetyl-CoA => Acetoacetyl-CoA. 2 Acetyl-CoA <=> CoA + Acetoacetyl-CoA (R00238, EC 2.3.1.9). Catalysed by acetyl-CoA C-acetyltransferase: thlA (CACET_c04300).
* Glycolate + Oxygen <=> Glyoxylate + Hydrogen peroxide (R00475, EC 1.1.3.15). Catalysed by glycolate dehydrogenase FAD-linked subunit: glcD1 (CACET_c03870).
* Hydrogen peroxide => Oxygen. 2 Hydrogen peroxide <=> Oxygen + 2 H2O (R00009, EC 1.11.1.6). Catalysed by catalase: katE (CACET_c22180).
* Glycine => L-Serine. 5,10-Methylenetetrahydrofolate + Glycine + H2O <=> Tetrahydrofolate + L-Serine (R00945, EC 2.1.2.1). Catalysed by glycine hydroxymethyltransferase: glyA1 (CACET_c17460), glyA2 (CACET_c38010).
* Hydroxypyruvate => D-Glycerate. D-Glycerate + NAD+ <=> Hydroxypyruvate + NADH + H+ (R01388, EC 1.1.1.26). Catalysed by glyoxylate reductase: gyaR (CACET_c29660).
* Glycine => Ammonia. Glycine + Tetrahydrofolate + NAD+ <=> 5,10-Methylenetetrahydrofolate + Ammonia + CO2 + NADH + H+ (R01221, EC 1.4.1.27). Catalysed by glycine cleavage system P protein (glycine dehydrogenase) subunit 1: gcvPA (CACET_c37930); glycine cleavage system P protein (glycine dehydrogenase) subunit 2: gcvPB (CACET_c37920); dihydrolipoyl dehydrogenase: pdhD (CACET_c05010), lpdA (CACET_c10270); glycine cleavage system T protein (aminomethyltransferase): gcvT (CACET_c29930); glycine cleavage system H protein: gcvH (CACET_c10330).
* Citrate <=> cis-Aconitate. Citrate <=> cis-Aconitate + H2O (R01325, EC 4.2.1.3). Catalysed by aconitate hydratase A / 2-methylisocitrate dehydratase: aco (CACET_c05320).
* cis-Aconitate <=> Isocitrate. Isocitrate <=> cis-Aconitate + H2O (R01900, EC 4.2.1.3). Catalysed by aconitate hydratase A / 2-methylisocitrate dehydratase: aco.
* L-Glutamate => L-threo-3-Methylaspartate. L-threo-3-Methylaspartate <=> L-Glutamate (R00262, EC 5.4.99.1). Catalysed by methylaspartate mutase sigma subunit: glmS1 (CACET_c34440); methylaspartate mutase epsilon subunit: glmE (CACET_c34420).
* L-threo-3-Methylaspartate => Mesaconate. L-threo-3-Methylaspartate <=> Mesaconate + Ammonia (R03696, EC 4.3.1.2). Catalysed by methylaspartate ammonia-lyase: CACET_c34410.
* Formate <=> CO2. Formate + NAD+ <=> H+ + CO2 + NADH (R00519, EC 1.17.1.9). Catalysed by formate dehydrogenase major subunit: fdhF (CACET_c07250).
* Glycolate => Glyoxylate. Glycolate + Acceptor <=> Glyoxylate + Reduced acceptor (R00476, EC 1.1.99.14). Catalysed by glycolate dehydrogenase FAD-linked subunit: glcD1.
* Glycolate <=> Glyoxylate. Glycolate + NAD+ <=> Glyoxylate + NADH + H+ (R00717, EC 1.1.1.26). Catalysed by glyoxylate reductase: gyaR.
* L-Glutamate => L-Glutamine. ATP + L-Glutamate + Ammonia <=> ADP + Orthophosphate + L-Glutamine (R00253, EC 6.3.1.2). Catalysed by glutamine synthetase: glnA1 (CACET_c06570), glnA2 (CACET_c08050), glnA3 (CACET_c24140).
* D-Glycerate <=> 2-Hydroxy-3-oxopropanoate. D-Glycerate + NAD+ <=> 2-Hydroxy-3-oxopropanoate + NADH + H+ (R01745, EC 1.1.1.60). Catalysed by 2-hydroxy-3-oxopropionate reductase: garR (CACET_c11440).
* D-Glycerate <=> 2-Hydroxy-3-oxopropanoate. D-Glycerate + NADP+ <=> 2-Hydroxy-3-oxopropanoate + NADPH + H+ (R01747, EC 1.1.1.60). Catalysed by 2-hydroxy-3-oxopropionate reductase: garR.
* D-Glycerate => 2-Phospho-D-glycerate. D-Glycerate + ATP <=> 2-Phospho-D-glycerate + ADP (R08572, EC 2.7.1.165). Catalysed by glycerate 2-kinase: ttuD (CACET_c11470), gck (CACET_c28990).
* 4-Hydroxy-2-oxoglutarate <=> Pyruvate + Glyoxylate (R00470, EC 4.1.3.42). Catalysed by 2-dehydro-3-deoxyphosphogluconate aldolase / (4S)-4-hydroxy-2-oxoglutarate aldolase: kdgA (CACET_c06440).
* N-Formylderivatives => Formate. L-Formylkynurenine + H2O <=> Formate + L-Kynurenine (R01959, EC 3.5.1.9). Catalysed by arylformamidase: kynB2 (CACET_c22310).
* meso-Tartaric acid <=> 2-Hydroxy-3-oxosuccinate. meso-Tartaric acid + NAD+ <=> 2-Hydroxy-3-oxosuccinate + NADH + H+ (R02545, EC 1.1.1.93). Catalysed by tartrate dehydrogenase/decarboxylase / D-malate dehydrogenase: ycsA (CACET_c33550).
* (R,R)-Tartaric acid <=> 2-Hydroxy-3-oxosuccinate. (R,R)-Tartaric acid + NAD+ <=> 2-Hydroxy-3-oxosuccinate + NADH + H+ (R06180, EC 1.1.1.93). Catalysed by tartrate dehydrogenase/decarboxylase / D-malate dehydrogenase: ycsA.

Modules complete in this genome:
* Glycine cleavage system (M00621)
